Pathway: Degradation of flavonoids - Methylacidiphilum caldifontis
KEGG pathway mcao00946
Organism: Methylacidiphilum caldifontis (Prokaryotes > Bacteria > Verrucomicrobiota > Methylacidiphilum)
Genes are placed on KEGG's reference pathway by orthology. The organism may not use every step.
Class: Metabolism > Biosynthesis of other secondary metabolites

Reactions:
* Daidzin => Daidzein. Daidzin + H2O <=> Daidzein + beta-D-Glucose (R13051, EC 3.2.1.21). Catalysed by beta-glucosidase: bglX (IT6_07140).
* Genistin => Genistein. Genistin + H2O <=> Genistein + beta-D-Glucose (R13052, EC 3.2.1.21). Catalysed by beta-glucosidase: bglX.
* Isoquercitrin => Quercetin. Isoquercitrin + H2O <=> Quercetin + beta-D-Glucose (R13065, EC 3.2.1.21). Catalysed by beta-glucosidase: bglX.
* Naringenin 7-O-beta-D-glucoside => Naringenin. Naringenin 7-O-beta-D-glucoside + H2O <=> Naringenin + beta-D-Glucose (R13081, EC 3.2.1.21). Catalysed by beta-glucosidase: bglX.
